Organism: Medicago truncatula
Source: MapMan bin assignment (PLAZA 5.0)

Genes assigned to this bin (6):
Medtr8g107340, Medtr1g031650, Medtr2g011590, Medtr6g069470, Medtr3g067585, Medtr4g084280

MapMan bin: Phytohormone action > abscisic acid > perception and signalling > receptor activities > recruitment factor (CAR)
Identifier: 11.1.2.1.2
Parent bin: Phytohormone action > abscisic acid > perception and signalling > receptor activities
